Pathway: Taurine and hypotaurine metabolism - Acinetobacter corruptisaponis
KEGG pathway acot00430
Organism: Acinetobacter corruptisaponis (Prokaryotes > Bacteria > other Gammaproteobacteria > Acinetobacter)
Genes are placed on KEGG's reference pathway by orthology. The organism may not use every step.
Only part of this genome's gene assignments is listed here.
Class: Metabolism > Metabolism of other amino acids

## Reactions
Acetyl-CoA <=> Acetyl phosphate. Acetyl-CoA + Orthophosphate <=> CoA + Acetyl phosphate (R00230, EC 2.3.1.8). Catalysed by phosphate acetyltransferase: pta (QLH32_13470).
Taurine => Aminoacetaldehyde + Sulfite. Taurine + 2-Oxoglutarate + Oxygen <=> Sulfite + Aminoacetaldehyde + Succinate + CO2 (R05320, EC 1.14.11.17). Catalysed by taurine dioxygenase: tauD (QLH32_16345).

## Modules complete in this genome
Phosphate acetyltransferase-acetate kinase pathway, acetyl-CoA => acetate (M00579)
